beta-Lactam resistance - Fusarium falciforme
KEGG pathway ffc01501
Organism: Fusarium falciforme (Eukaryotes > Fungi > Ascomycetes > Sordariomycetes)
Genes are placed on KEGG's reference pathway by orthology. The organism may not use every step.
Class: Human Diseases > Drug resistance: antimicrobial

Genes
- NCS54_00389300: Glyco-hydro-3 domain-containing protein [K01207; EC 3.2.1.52]
